Glycerol degradation via glycerol kinase pathway in Brevibacillus fortis

Class: Polyol metabolism. Proteins placed by automatic annotation (unreviewed entries).

Sub-pathway: sn-glycerol 3-phosphate from glycerol
Step 1 of 1: glycerol kinase (EC 2.7.1.30). Genes: glpK (C7R93_06310, A0A2P7VH59)
  glycerol + ATP = sn-glycerol 3-phosphate + ADP + H(+) [RHEA:21644]

Sub-pathway: glycerone phosphate from sn-glycerol 3-phosphate (anaerobic route)
Step 1 of 1: glycerol-3-phosphate dehydrogenase (EC 1.1.5.3). Genes: C7R93_28140 (A0A2P7UHZ5), C7R93_06315 (A0A2P7VH42)
  a quinone + sn-glycerol 3-phosphate = dihydroxyacetone phosphate + a quinol [RHEA:18977]
